A KEGG organism pathway
Organism: Prosthecochloris sp. GSB1 (Prokaryotes > Bacteria > Chlorobiota > Prosthecochloris)
Genes are placed on KEGG's reference pathway by orthology. The organism may not use every step.

Interactions and regulation (reference wiring, genes placed by orthology):
  beta-Lactam antibiotics inhibits CHL67_01665 [mrcA], mrdA, CHL67_11720 [ftsI] and CHL67_04010 [tolC] group (CHL67_04010 [tolC], CHL67_07270 [tolC], CHL67_01230 [tolC], CHL67_07405 [tolC]).

Genes:
  CHL67_00830: glycoside hydrolase family 3 [K01207; EC 3.2.1.52]
  CHL67_11315: glycoside hydrolase family 3 [K01207; EC 3.2.1.52]
  CHL67_04010: transporter [K12340]
  CHL67_07270: transporter [K12340]
  CHL67_01230: transporter [K12340]
  CHL67_07405: hypothetical protein [K12340]
  CHL67_01665: penicillin-binding protein [K05366; EC 2.4.99.28, 3.4.16.4]
  mrdA (CHL67_08185): penicillin-binding protein 2 [K05515; EC 3.4.16.4]
  CHL67_11720: peptidoglycan glycosyltransferase [K03587; EC 3.4.16.4]

This pathway is beta-Lactam resistance - Prosthecochloris sp. GSB1.
KEGG pathway pros01501
Class: Human Diseases > Drug resistance: antimicrobial

The beta-lactam antibiotics are the most widely used group of antibiotics, which exert their effect by interfering with the structural crosslinking of peptidoglycans in bacterial cell walls. Over the past decades, a rapid increase in the number of beta-lactam-resistant clinical isolates is observed. Bacterial resistance to beta-lactam antibiotics can be achieved by any of the following strategies: producing inactivating enzymes called beta-lactamases, altering the beta-lactam targets of penicillin-binding proteins (PBPs), reducing transport of beta-lactams into the periplasmic space via changes in porins, and using the mechanisms for exclusion of beta-lactams by way of efflux pumps. Resistance may result from intrinsic properties of organisms, through gene mutations, and through plasmid- and transposon-specified genes.
